MapMan bin: Cell wall organisation > hemicellulose > xylan > modification and degradation > xylan O-acetyltransferase (XOAT)
Species: Carpinus fangiana
Database: MapMan bin assignment (PLAZA 5.0)
Identifier: 21.2.2.2.2
Parent bin: Cell wall organisation > hemicellulose > xylan > modification and degradation

Genes assigned to this bin (6):
- Cfa001270
- Cfa001306
- Cfa014715
- Cfa017127
- Cfa017187
- Cfa019591
